Molybdopterin biosynthesis in Sphingobium yanoikuyae ATCC 51230

Class: Cofactor biosynthesis. Proteins placed by automatic annotation (unreviewed entries).

Member: molybdopterin synthase (EC 2.8.1.12). Genes: HMPREF9718_04432 (K9CLC6)
  2 [molybdopterin-synthase sulfur-carrier protein]-C-terminal-Gly-aminoethanethioate + cyclic pyranopterin phosphate + H2O = molybdopterin + 2 [molybdopterin-synthase sulfur-carrier protein]-C-terminal Gly-Gly + 2 H(+) [RHEA:26333]
Member: molybdopterin molybdotransferase (EC 2.10.1.1). Genes: HMPREF9718_00463 (K9DD00)
  adenylyl-molybdopterin + molybdate = Mo-molybdopterin + AMP + H(+) [RHEA:35047]
Member: GTP 3',8-cyclase (EC 4.1.99.22). Genes: moaA (HMPREF9718_00487, K9D0V9)
  GTP + AH2 + S-adenosyl-L-methionine = (8S)-3',8-cyclo-7,8-dihydroguanosine 5'-triphosphate + 5'-deoxyadenosine + L-methionine + A + H(+) [RHEA:49576]
Member: cyclic pyranopterin monophosphate synthase (EC 4.6.1.17). Genes: moaC (HMPREF9718_00462, K9D0T6)
  (8S)-3',8-cyclo-7,8-dihydroguanosine 5'-triphosphate = cyclic pyranopterin phosphate + diphosphate [RHEA:49580]
Other members. Genes: HMPREF9718_00270 (K9CXV1)
